AMP biosynthesis via salvage pathway in Chitiniphilus eburneus

Class: Purine metabolism. Proteins placed by automatic annotation (unreviewed entries).

Sub-pathway: AMP from ADP
Step 1 of 1: adenylate kinase (EC 2.7.4.3). Genes: adk (FAZ21_06385, A0A4U0Q3I2)
  AMP + ATP = 2 ADP [RHEA:12973]

Sub-pathway: AMP from adenine
Step 1 of 1: adenine phosphoribosyltransferase (EC 2.4.2.7). Genes: apt (FAZ21_12640, A0A4V5MQK7)
  AMP + diphosphate = 5-phospho-alpha-D-ribose 1-diphosphate + adenine [RHEA:16609]
